Organism: Populus trichocarpa
Source: MapMan bin assignment (PLAZA 5.0)

Genes assigned to this bin (3):
- LOC7455212 (biotin carboxyl carrier protein of acetyl-CoA carboxylase, chloroplastic)
- LOC7480599 (biotin carboxyl carrier protein of acetyl-CoA carboxylase 2, chloroplastic)
- LOC7484569 (biotin carboxyl carrier protein of acetyl-CoA carboxylase 2, chloroplastic)

MapMan bin: Lipid metabolism > fatty acid biosynthesis > acetyl-CoA carboxylation > polymeric acetyl-CoA carboxylase complex > BC-BCCP-BADC subcomplex > biotin carboxyl carrier subunit (BCCP)
Identifier: 5.1.3.2.3.2
Parent bin: Lipid metabolism > fatty acid biosynthesis > acetyl-CoA carboxylation > polymeric acetyl-CoA carboxylase complex > BC-BCCP-BADC subcomplex
